ecModel_batch_curated (Yeast-Species-GEMs, ec_Lachancea_thermotolerans_GEM): Mitophagy - yeast
Organism: Lachancea thermotolerans
16 reactions and 1 gene.

- ATP + 1-phosphatidyl-1D-myo-inositol 4-phosphate (1-16:0, 2-16:1) => ADP + H+ + 1-phosphatidyl-1D-myo-inositol 4,5-bisphosphate (1-16:0, 2-16:1) in the nucleus. PI 4-P 5-kinase (1-16:0, 2-16:1), nucleus (EC 2.7.1.68), encoded by MSS4 [C5DKW2_LACTC].
- ATP + 1-phosphatidyl-1D-myo-inositol 4-phosphate (1-16:1, 2-16:1) => ADP + H+ + 1-phosphatidyl-1D-myo-inositol 4,5-bisphosphate (1-16:1, 2-16:1) in the nucleus. PI 4-P 5-kinase (1-16:1, 2-16:1), nucleus (EC 2.7.1.68), encoded by MSS4 [C5DKW2_LACTC].
- ATP + 1-phosphatidyl-1D-myo-inositol 4-phosphate (1-18:0, 2-16:1) => ADP + H+ + 1-phosphatidyl-1D-myo-inositol 4,5-bisphosphate (1-18:0, 2-16:1) in the nucleus. PI 4-P 5-kinase (1-18:0, 2-16:1), nucleus (EC 2.7.1.68), encoded by MSS4 [C5DKW2_LACTC].
- ATP + 1-phosphatidyl-1D-myo-inositol 4-phosphate (1-18:1, 2-16:1) => ADP + H+ + 1-phosphatidyl-1D-myo-inositol 4,5-bisphosphate (1-18:1, 2-16:1) in the nucleus. PI 4-P 5-kinase (1-18:1, 2-16:1), nucleus (EC 2.7.1.68), encoded by MSS4 [C5DKW2_LACTC].
- ATP + 1-phosphatidyl-1D-myo-inositol 4-phosphate (1-16:0, 2-18:1) => ADP + H+ + 1-phosphatidyl-1D-myo-inositol 4,5-bisphosphate (1-16:0, 2-18:1) in the nucleus. PI 4-P 5-kinase (1-16:0, 2-18:1), nucleus (EC 2.7.1.68), encoded by MSS4 [C5DKW2_LACTC].
- ATP + 1-phosphatidyl-1D-myo-inositol 4-phosphate (1-16:1, 2-18:1) => ADP + H+ + 1-phosphatidyl-1D-myo-inositol 4,5-bisphosphate (1-16:1, 2-18:1) in the nucleus. PI 4-P 5-kinase (1-16:1, 2-18:1), nucleus (EC 2.7.1.68), encoded by MSS4 [C5DKW2_LACTC].
- ATP + 1-phosphatidyl-1D-myo-inositol 4-phosphate (1-18:0, 2-18:1) => ADP + H+ + 1-phosphatidyl-1D-myo-inositol 4,5-bisphosphate (1-18:0, 2-18:1) in the nucleus. PI 4-P 5-kinase (1-18:0, 2-18:1), nucleus (EC 2.7.1.68), encoded by MSS4 [C5DKW2_LACTC].
- ATP + 1-phosphatidyl-1D-myo-inositol 4-phosphate (1-18:1, 2-18:1) => ADP + H+ + 1-phosphatidyl-1D-myo-inositol 4,5-bisphosphate (1-18:1, 2-18:1) in the nucleus. PI 4-P 5-kinase (1-18:1, 2-18:1), nucleus (EC 2.7.1.68), encoded by MSS4 [C5DKW2_LACTC].
- ATP + 1-phosphatidyl-1D-myo-inositol 4-phosphate (1-16:0, 2-16:1) => H+ + ADP + 1-phosphatidyl-1D-myo-inositol 4,5-bisphosphate (1-16:0, 2-16:1) in the cell envelope. PI 4-P 5-kinase (1-16:0, 2-16:1), cell envelope (EC 2.7.1.68), encoded by MSS4 [C5DKW2_LACTC].
- ATP + 1-phosphatidyl-1D-myo-inositol 4-phosphate (1-16:1, 2-16:1) => H+ + ADP + 1-phosphatidyl-1D-myo-inositol 4,5-bisphosphate (1-16:1, 2-16:1) in the cell envelope. PI 4-P 5-kinase (1-16:1, 2-16:1), cell envelope (EC 2.7.1.68), encoded by MSS4 [C5DKW2_LACTC].
- ATP + 1-phosphatidyl-1D-myo-inositol 4-phosphate (1-18:0, 2-16:1) => H+ + ADP + 1-phosphatidyl-1D-myo-inositol 4,5-bisphosphate (1-18:0, 2-16:1) in the cell envelope. PI 4-P 5-kinase (1-18:0, 2-16:1), cell envelope (EC 2.7.1.68), encoded by MSS4 [C5DKW2_LACTC].
- ATP + 1-phosphatidyl-1D-myo-inositol 4-phosphate (1-18:1, 2-16:1) => H+ + ADP + 1-phosphatidyl-1D-myo-inositol 4,5-bisphosphate (1-18:1, 2-16:1) in the cell envelope. PI 4-P 5-kinase (1-18:1, 2-16:1), cell envelope (EC 2.7.1.68), encoded by MSS4 [C5DKW2_LACTC].
- ATP + 1-phosphatidyl-1D-myo-inositol 4-phosphate (1-16:0, 2-18:1) => H+ + ADP + 1-phosphatidyl-1D-myo-inositol 4,5-bisphosphate (1-16:0, 2-18:1) in the cell envelope. PI 4-P 5-kinase (1-16:0, 2-18:1), cell envelope (EC 2.7.1.68), encoded by MSS4 [C5DKW2_LACTC].
- ATP + 1-phosphatidyl-1D-myo-inositol 4-phosphate (1-16:1, 2-18:1) => H+ + ADP + 1-phosphatidyl-1D-myo-inositol 4,5-bisphosphate (1-16:1, 2-18:1) in the cell envelope. PI 4-P 5-kinase (1-16:1, 2-18:1), cell envelope (EC 2.7.1.68), encoded by MSS4 [C5DKW2_LACTC].
- ATP + 1-phosphatidyl-1D-myo-inositol 4-phosphate (1-18:0, 2-18:1) => H+ + ADP + 1-phosphatidyl-1D-myo-inositol 4,5-bisphosphate (1-18:0, 2-18:1) in the cell envelope. PI 4-P 5-kinase (1-18:0, 2-18:1), cell envelope (EC 2.7.1.68), encoded by MSS4 [C5DKW2_LACTC].
- ATP + 1-phosphatidyl-1D-myo-inositol 4-phosphate (1-18:1, 2-18:1) => H+ + ADP + 1-phosphatidyl-1D-myo-inositol 4,5-bisphosphate (1-18:1, 2-18:1) in the cell envelope. PI 4-P 5-kinase (1-18:1, 2-18:1), cell envelope (EC 2.7.1.68), encoded by MSS4 [C5DKW2_LACTC].